# protein > synthesis > ribosomal protein > prokaryotic > mitochondrion > 50S subunit > L29

Organism: Physcomitrium patens
Source: MapMan bin assignment (MapMan 3, cosmoss V1.6)

Genes assigned to this bin (2):
- Pp1s48_150V6.1
- Pp1s65_268V6.1

Identifier: 29.2.1.1.2.2.29
Parent bin: protein > synthesis > ribosomal protein > prokaryotic > mitochondrion > 50S subunit
